# Glycolysis / Gluconeogenesis - Streptococcus pluranimalium
KEGG pathway splr00010
Organism: Streptococcus pluranimalium (Prokaryotes > Bacteria > Bacilli > Streptococcus)
Projected from a reference pathway through KEGG orthologs, so not all of it need apply to this organism.
Class: Metabolism > Carbohydrate metabolism

[Glycolysis (Embden-Meyerhof pathway), glucose => pyruvate (module M00001, complete in this genome)]
1. alpha-D-Glucose => alpha-D-Glucose 6-phosphate. ATP + alpha-D-Glucose <=> ADP + alpha-D-Glucose 6-phosphate (R01786, EC 2.7.1.2). Catalysed by glucokinase: C0J00_07645.
2. alpha-D-Glucose 6-phosphate <=> D-Fructose 6-phosphate (R13199, EC 5.3.1.9). Catalysed by glucose-6-phosphate isomerase: C0J00_09975.
3. D-Fructose 6-phosphate => D-Fructose 1,6-bisphosphate. ATP + D-Fructose 6-phosphate <=> ADP + D-Fructose 1,6-bisphosphate (R00756, EC 2.7.1.11). Catalysed by 6-phosphofructokinase 1: pfkA (C0J00_04685).
4. D-Fructose 1,6-bisphosphate <=> Glycerone phosphate + D-Glyceraldehyde 3-phosphate (R01068, EC 4.1.2.13). Catalysed by fructose-bisphosphate aldolase, class II: fba (C0J00_08850).
5. Glycerone phosphate <=> D-Glyceraldehyde 3-phosphate. D-Glyceraldehyde 3-phosphate <=> Glycerone phosphate (R01015, EC 5.3.1.1). Catalysed by triosephosphate isomerase (TIM): C0J00_06930.
6. D-Glyceraldehyde 3-phosphate <=> 3-Phospho-D-glyceroyl phosphate. D-Glyceraldehyde 3-phosphate + Orthophosphate + NAD+ <=> 3-Phospho-D-glyceroyl phosphate + NADH + H+ (R01061, EC 1.2.1.12). Catalysed by glyceraldehyde 3-phosphate dehydrogenase (phosphorylating): gap (C0J00_09220).
7. 3-Phospho-D-glyceroyl phosphate <=> 3-Phospho-D-glycerate. ATP + 3-Phospho-D-glycerate <=> ADP + 3-Phospho-D-glyceroyl phosphate (R01512, EC 2.7.2.3). Catalysed by phosphoglycerate kinase: pgk (C0J00_09205).
8. 3-Phospho-D-glycerate <=> 2-Phospho-D-glycerate. 2-Phospho-D-glycerate <=> 3-Phospho-D-glycerate (R01518, EC 5.4.2.11). Catalysed by 2,3-bisphosphoglycerate-dependent phosphoglycerate mutase: C0J00_07430, C0J00_10270.
9. 2-Phospho-D-glycerate <=> Phosphoenolpyruvate. 2-Phospho-D-glycerate <=> Phosphoenolpyruvate + H2O (R00658, EC 4.2.1.11). Catalysed by enolase 1/2/3: C0J00_03120.
10. Phosphoenolpyruvate => Pyruvate. ATP + Pyruvate <=> ADP + Phosphoenolpyruvate (R00200, EC 2.7.1.40). Catalysed by pyruvate kinase: pyk (C0J00_04690).

[Pyruvate oxidation, pyruvate => acetyl-CoA (module M00307, complete in this genome)]
1. Pyruvate + Thiamin diphosphate => 2-(alpha-Hydroxyethyl)thiamine diphosphate. Pyruvate + Thiamin diphosphate <=> 2-(alpha-Hydroxyethyl)thiamine diphosphate + CO2 (R00014, EC 1.2.4.1). Catalysed by pyruvate dehydrogenase E1 component subunit alpha: C0J00_09605; pyruvate dehydrogenase E1 component subunit beta: C0J00_09600.
2. 2-(alpha-Hydroxyethyl)thiamine diphosphate + Enzyme N6-(lipoyl)lysine <=> [Dihydrolipoyllysine-residue acetyltransferase] S-acetyldihydrolipoyllysine + Thiamin diphosphate (R03270, EC 1.2.4.1). Catalysed by pyruvate dehydrogenase E1 component subunit alpha: C0J00_09605; pyruvate dehydrogenase E1 component subunit beta: C0J00_09600.
3. [Dihydrolipoyllysine-residue acetyltransferase] S-acetyldihydrolipoyllysine <=> Acetyl-CoA + Enzyme N6-(dihydrolipoyl)lysine. Acetyl-CoA + Enzyme N6-(dihydrolipoyl)lysine <=> CoA + [Dihydrolipoyllysine-residue acetyltransferase] S-acetyldihydrolipoyllysine (R02569, EC 2.3.1.12). Catalysed by pyruvate dehydrogenase E2 component (dihydrolipoyllysine-residue acetyltransferase): C0J00_09595.
* Alternative to steps 1-3: Pyruvate => Acetyl-CoA. Pyruvate + CoA + NAD+ <=> Acetyl-CoA + CO2 + NADH + H+ (R00209, EC 1.2.1.104). Catalysed by pyruvate dehydrogenase E1 component subunit alpha: C0J00_09605; pyruvate dehydrogenase E1 component subunit beta: C0J00_09600; dihydrolipoyl dehydrogenase: lpdA (C0J00_09590); pyruvate dehydrogenase E2 component (dihydrolipoyllysine-residue acetyltransferase): C0J00_09595.
4. Enzyme N6-(dihydrolipoyl)lysine <=> Enzyme N6-(lipoyl)lysine. Enzyme N6-(dihydrolipoyl)lysine + NAD+ <=> Enzyme N6-(lipoyl)lysine + NADH + H+ (R07618, EC 1.8.1.4). Catalysed by dihydrolipoyl dehydrogenase: lpdA.

[Further reactions]
* Oxaloacetate => Phosphoenolpyruvate. ATP + Oxaloacetate <=> ADP + Phosphoenolpyruvate + CO2 (R00341, EC 4.1.1.49). Catalysed by phosphoenolpyruvate carboxykinase (ATP): C0J00_09750.
* alpha-D-Glucose <=> beta-D-Glucose (R01602, EC 5.1.3.3). Catalysed by aldose 1-epimerase: C0J00_01240.
* beta-D-Glucose => beta-D-Glucose 6-phosphate. ATP + beta-D-Glucose <=> ADP + beta-D-Glucose 6-phosphate (R01600, EC 2.7.1.2). Catalysed by glucokinase: C0J00_07645.
* alpha-D-Glucose 6-phosphate <=> beta-D-Glucose 6-phosphate (R02739, EC 5.3.1.9). Catalysed by glucose-6-phosphate isomerase: C0J00_09975.
* alpha-D-Glucose 6-phosphate <=> beta-D-Fructose 6-phosphate (R02740, EC 5.3.1.9). Catalysed by glucose-6-phosphate isomerase: C0J00_09975.
* D-Glyceraldehyde 3-phosphate => 3-Phospho-D-glycerate. D-Glyceraldehyde 3-phosphate + NADP+ + H2O <=> 3-Phospho-D-glycerate + NADPH + H+ (R01058, EC 1.2.1.9). Catalysed by glyceraldehyde-3-phosphate dehydrogenase (NADP+): C0J00_02950.
* (S)-Lactate <=> Pyruvate. (S)-Lactate + NAD+ <=> Pyruvate + NADH + H+ (R00703, EC 1.1.1.27). Catalysed by L-lactate dehydrogenase: C0J00_05125, C0J00_06515.
* Ethanol <=> Acetaldehyde. Ethanol + NAD+ <=> Acetaldehyde + NADH + H+ (R00754, EC 1.1.1.1). Catalysed by acetaldehyde dehydrogenase / alcohol dehydrogenase: C0J00_00460.
* D-Glucose 1-phosphate <=> alpha-D-Glucose 6-phosphate (R00959, EC 5.4.2.2). Catalysed by phosphoglucomutase: C0J00_05190.
* Salicin 6-phosphate => beta-D-Glucose 6-phosphate. Salicin 6-phosphate + H2O <=> Salicyl alcohol + beta-D-Glucose 6-phosphate (R05134, EC 3.2.1.86). Catalysed by 6-phospho-beta-glucosidase: C0J00_03500, C0J00_03510, C0J00_03530, C0J00_03560, C0J00_03605, C0J00_03620.
* Arbutin 6-phosphate => beta-D-Glucose 6-phosphate. Arbutin 6-phosphate + H2O <=> Hydroquinone + beta-D-Glucose 6-phosphate (R05133, EC 3.2.1.86). Catalysed by 6-phospho-beta-glucosidase: C0J00_03500, C0J00_03510, C0J00_03530, C0J00_03560, C0J00_03605, C0J00_03620.

[Modules complete in this genome]
* Glycolysis, core module involving three-carbon compounds (M00002)
* Glycolysis (Embden-Meyerhof pathway), glucose => pyruvate (M00001)
* Pyruvate oxidation, pyruvate => acetyl-CoA (M00307)
